MapMan bin: Protein modification > phosphorylation > protein kinase (CDC7)
Species: Oryza sativa ssp. indica
Database: MapMan bin assignment (PLAZA 5.0)
Identifier: 18.4.10
Parent bin: Protein modification > phosphorylation

Genes assigned to this bin (1):
- OsR498G1019206100.01
